# Pseudomonas putida JYR-1

Carbohydrate-active enzymes of this genome, by CAZy family (locus or protein name [GenBank protein]).
Taxonomy ID: 303
Lineage: cellular organisms; Bacteria; Pseudomonadati; Pseudomonadota; Gammaproteobacteria; Pseudomonadales; Pseudomonadaceae; Pseudomonas; group; Pseudomonas putida
Glycoside Hydrolases (GH) in 32 proteins; GlycosylTransferases (GT) in 41 proteins; Polysaccharide Lyases (PL) in 2 proteins; Carbohydrate Esterases (CE) in 2 proteins; Auxiliary Activitys (AA) in 1 proteins; Carbohydrate-Binding Modules (CBM) in 8 proteins

GH3 (3): F1602_17225 (NagZ) [QEQ88952.1]; F1602_19745 (BglX) [QEQ89397.1]; F1602_25340 [QEQ90438.1]
GH13 (4): F1602_16785 (TreS) [QEQ88870.1]; F1602_13485 (TreS) [QEQ88266.1]; F1602_16790 [QEQ88871.1]; F1602_16760 [QEQ88865.1]
GH15 (1): F1602_09620 [QEQ87568.1]
GH17 (1): F1602_06690 [QEQ87029.1]
GH17+GT2 (1): F1602_05920 [QEQ86882.1]
GH23 (3): F1602_16100 [QEQ88748.1]; F1602_17295 [QEQ88966.1]; F1602_05520 (MltF) [QEQ86804.1]
GH23+CBM50+CBM50 (1): F1602_16700 [QEQ88854.1]
GH24 (2): F1602_07530 [QEQ87187.1]; F1602_15600 [QEQ88655.1]
GH50 (1): F1602_19195 [QEQ89292.1]
GH73 (1): F1602_08445 (FlgJ) [QEQ87351.1]
GH77 (1): F1602_16755 (MalQ) [QEQ88864.1]
GH88 (1): F1602_11705 [QEQ87955.1]
GH102 (1): F1602_23065 [QEQ90015.1]
GH103 (2): F1602_22200 [QEQ89845.1]; F1602_22235 (MltB) [QEQ89852.1]
GH104 (1): F1602_15250 [QEQ88593.1]
GH106 (1): F1602_25295 [QEQ90429.1]
GH148 (1): F1602_11880 [QEQ87989.1]
GH186 (1): F1602_23340 [QEQ90614.1]
GHnc (2): F1602_18165 (MltG) [QEQ89115.1]; F1602_22230 [QEQ89851.1]
GT2 (11): F1602_11935 [QEQ88000.1]; F1602_12185 [QEQ88044.1]; F1602_11920 [QEQ87997.1]; F1602_07075 [QEQ87101.1]; F1602_11910 [QEQ87995.1]; F1602_06970 [QEQ87084.1]; F1602_09390 [QEQ87526.1]; F1602_00245 [QEQ85840.1]; F1602_06975 [QEQ90500.1]; F1602_23335 (MdoH) [QEQ90067.1]; F1602_20530 [QEQ89540.1]
GT4 (10): F1602_06880 [QEQ87067.1]; F1602_06905 [QEQ87071.1]; F1602_17330 [QEQ88973.1]; F1602_11930 [QEQ87999.1]; F1602_07020 [QEQ87091.1]; F1602_04440 [QEQ86592.1]; F1602_02195 [QEQ86190.1]; F1602_19930 [QEQ90591.1]; F1602_22930 [QEQ89988.1]; F1602_07015 [QEQ90502.1]
GT4+GT4 (2): F1602_06940 [QEQ87078.1]; F1602_06900 [QEQ87070.1]
GT5 (1): F1602_16745 (GlgA) [QEQ88862.1]
GT9 (2): F1602_02185 (WaaF) [QEQ86188.1]; F1602_02190 (WaaC) [QEQ86189.1]
GT19 (1): F1602_06045 (LpxB) [QEQ86906.1]
GT26 (1): F1602_11940 [QEQ88001.1]
GT28 (1): F1602_20280 (MurG) [QEQ89495.1]
GT30 (1): F1602_22865 [QEQ89975.1]
GT35 (1): F1602_23420 [QEQ90083.1]
GT51 (4): F1602_03460 (PbpC) [QEQ86423.1]; F1602_23695 [QEQ90133.1]; F1602_21210 (MrcB) [QEQ89661.1]; F1602_23815 (MtgA) [QEQ90156.1]
GT104 (1): F1602_18495 (EarP) [QEQ89174.1]
GT119 (2): F1602_20285 (FtsW) [QEQ89496.1]; F1602_22240 (RodA) [QEQ89853.1]
GT121 (1): F1602_07070 [QEQ87100.1]
GTnc (1): F1602_22915 [QEQ89985.1]
PL5 (1): F1602_20560 [QEQ89546.1]
PL7 (1): F1602_10560 [QEQ87740.1]
CE4 (1): F1602_08910 (PuuE) [QEQ87439.1]
CE11 (1): F1602_20250 [QEQ89489.1]
AA10+CBM73 (1): F1602_23640 (GbpA) [QEQ90617.1]
CBM48+GH13 (3): F1602_16780 (GlgB) [QEQ88869.1]; F1602_16750 (TreZ) [QEQ88863.1]; F1602_16770 (GlgX) [QEQ88867.1]
CBM50 (3): F1602_06125 [QEQ86922.1]; F1602_01470 (LysM) [QEQ86060.1]; F1602_22730 [QEQ89948.1]